# Valine, leucine and isoleucine degradation - Streptococcus pyogenes MGAS5005 (serotype M1)
KEGG pathway spz00280
Organism: Streptococcus pyogenes MGAS5005 (serotype M1) (Prokaryotes > Bacteria > Bacilli > Streptococcus)
The steps and any description are KEGG's general ones. This genome's genes are matched to them by orthology.
Class: Metabolism > Amino acid metabolism

[Reactions]
- L-Leucine <=> 4-Methyl-2-oxopentanoate. L-Leucine + 2-Oxoglutarate <=> 4-Methyl-2-oxopentanoate + L-Glutamate (R01090, EC 2.6.1.42). Catalysed by branched-chain amino acid aminotransferase: bcaT (M5005_Spy0713).
- Enzyme N6-(dihydrolipoyl)lysine => Enzyme N6-(lipoyl)lysine. Enzyme N6-(dihydrolipoyl)lysine + NAD+ <=> Enzyme N6-(lipoyl)lysine + NADH + H+ (R07618, EC 1.8.1.4). Catalysed by dihydrolipoyl dehydrogenase: acoL (M5005_Spy0755).
- Acetyl-CoA <=> Acetoacetyl-CoA. 2 Acetyl-CoA <=> CoA + Acetoacetyl-CoA (R00238, EC 2.3.1.9). Catalysed by acetyl-CoA C-acetyltransferase: M5005_Spy0119, M5005_Spy0432, atoB (M5005_Spy1344).
- Acetyl-CoA + Acetoacetyl-CoA => (S)-3-Hydroxy-3-methylglutaryl-CoA. (S)-3-Hydroxy-3-methylglutaryl-CoA + CoA <=> Acetyl-CoA + H2O + Acetoacetyl-CoA (R01978, EC 2.3.3.10). Catalysed by hydroxymethylglutaryl-CoA synthase: mvaS.1 (M5005_Spy0687).
- L-Valine <=> 3-Methyl-2-oxobutanoic acid. L-Valine + 2-Oxoglutarate <=> 3-Methyl-2-oxobutanoic acid + L-Glutamate (R01214, EC 2.6.1.42). Catalysed by branched-chain amino acid aminotransferase: bcaT.
- L-Isoleucine <=> (S)-3-Methyl-2-oxopentanoic acid. L-Isoleucine + 2-Oxoglutarate <=> (S)-3-Methyl-2-oxopentanoic acid + L-Glutamate (R02199, EC 2.6.1.42). Catalysed by branched-chain amino acid aminotransferase: bcaT.

[Compounds on the reference map, across all species]
Acetyl-CoA; Thiamin diphosphate; Succinyl-CoA; Propanoyl-CoA; L-Leucine; 3-Methyl-2-oxobutanoic acid; Acetoacetate; L-Valine; 4-Methyl-2-oxopentanoate; Acetoacetyl-CoA; 2-Methyl-3-oxopropanoate; (S)-3-Hydroxy-3-methylglutaryl-CoA; L-Isoleucine; 2-Methylpropanoyl-CoA; (S)-3-Methyl-2-oxopentanoic acid; (S)-Methylmalonyl-CoA; (R)-3-Amino-2-methylpropanoate; (R)-Methylmalonyl-CoA; Methylmalonate; 3-Methylbutanoyl-CoA; 3-Methylcrotonyl-CoA; 3-Methylglutaconyl-CoA; L-3-Aminoisobutanoate; 2-Methylacetoacetyl-CoA; 2-Methylbut-2-enoyl-CoA; 2-Methylprop-2-enoyl-CoA; (2S,3S)-3-Hydroxy-2-methylbutanoyl-CoA; Branched chain fatty acid; 3-Hydroxyisovaleryl-CoA; (S)-3-Hydroxyisobutyryl-CoA; (S)-3-Hydroxyisobutyrate; (S)-Methylmalonate semialdehyde; Enzyme N6-(lipoyl)lysine; Enzyme N6-(dihydrolipoyl)lysine; 3-Methyl-1-hydroxybutyl-ThPP; [Dihydrolipoyllysine-residue (2-methylpropanoyl)transferase] S-(3-methylbutanoyl)dihydrolipoyllysine; 2-Methyl-1-hydroxypropyl-ThPP; [Dihydrolipoyllysine-residue (2-methylpropanoyl)transferase] S-(2-methylpropanoyl)dihydrolipoyllysine; 2-Methyl-1-hydroxybutyl-ThPP; [Dihydrolipoyllysine-residue (2-methylpropanoyl)transferase] S-(2-methylbutanoyl)dihydrolipoyllysine; (S)-2-Methylbutanoyl-CoA; 3-Hydroxyisovalerate

[Related pathways]
- Citrate cycle (TCA cycle); Pyrimidine metabolism; Valine, leucine and isoleucine biosynthesis; Propanoate metabolism; Terpenoid backbone biosynthesis
